CDP-diacylglycerol biosynthesis in Lampropedia hyalina DSM 16112

Class: Phospholipid metabolism. Proteins placed by automatic annotation (unreviewed entries).

Sub-pathway: CDP-diacylglycerol from sn-glycerol 3-phosphate
Step 3 of 3: phosphatidate cytidylyltransferase (EC 2.7.7.41). Genes: SAMN02745117_00080 (A0A1M4SCZ7)
  a 1,2-diacyl-sn-glycero-3-phosphate + CTP + H(+) = a CDP-1,2-diacyl-sn-glycerol + diphosphate [RHEA:16229]
